7-cyano-7-deazaguanine biosynthesis in Clostridium manihotivorum

Class: Purine metabolism. Proteins placed by automatic annotation (unreviewed entries).

Member: 6-carboxytetrahydropterin synthase (EC 4.1.2.50). Genes: queD (C1I91_05100, A0A410DPS6)
  7,8-dihydroneopterin 3'-triphosphate + H2O = 6-carboxy-5,6,7,8-tetrahydropterin + triphosphate + acetaldehyde + 2 H(+) [RHEA:27966]
Member: 7-carboxy-7-deazaguanine synthase (EC 4.3.99.3). Genes: queE (C1I91_05095, A0A3R5QS45)
  6-carboxy-5,6,7,8-tetrahydropterin + H(+) = 7-carboxy-7-carbaguanine + NH4(+) [RHEA:27974]
Member: 7-cyano-7-deazaguanine synthase (EC 6.3.4.20). Genes: queC (C1I91_05085, A0A410DPV7)
  7-carboxy-7-carbaguanine + NH4(+) + 2 ATP = 7-cyano-7-carbaguanine + 2 AMP + 2 diphosphate + 2 H(+) [RHEA:27982]
